Tetrahydrofolate interconversion in Micromonospora inyonensis

Class: One-carbon metabolism. Proteins placed by automatic annotation (unreviewed entries).

Member: glycine hydroxymethyltransferase (EC 2.1.2.1). Genes: glyA (GA0074694_0148, A0A1C6R7P4), glyA (GA0074694_4873, A0A1C6SDZ4)
  (6R)-5,10-methylene-5,6,7,8-tetrahydrofolate + glycine + H2O = (6S)-5,6,7,8-tetrahydrofolate + L-serine [RHEA:15481]
Member: methylenetetrahydrofolate reductase (NADH) (EC 1.5.1.54); methylenetetrahydrofolate reductase [NAD(P)H] (EC 1.5.1.20). Genes: GA0074694_3661 (A0A1C6S285)
  (6S)-5-methyl-5,6,7,8-tetrahydrofolate + NAD(+) = (6R)-5,10-methylene-5,6,7,8-tetrahydrofolate + NADH + H(+) [RHEA:19821]
Member: methylenetetrahydrofolate dehydrogenase (NADP(+)) (EC 1.5.1.5); methenyltetrahydrofolate cyclohydrolase (EC 3.5.4.9). Genes: folD (GA0074694_0418, A0A1C6R963), folD (GA0074694_1331, A0A1C6REY1)
  (6R)-5,10-methylene-5,6,7,8-tetrahydrofolate + NADP(+) = (6R)-5,10-methenyltetrahydrofolate + NADPH [RHEA:22812]
  (6R)-5,10-methenyltetrahydrofolate + H2O = (6R)-10-formyltetrahydrofolate + H(+) [RHEA:23700]
Other members. Genes: GA0074694_4541 (A0A1C6SAP0)
